superpathway of pyrimidine ribonucleosides salvage

Organism: Citrus sinensis
Source: SweetorangeCyc enzyme list, placed on PMN pathways by enzyme name (computationally predicted pathway/genome database)

Identifier: PWY-7196
Pathway class: Pyrimidine Nucleotide Salvage
Sub-pathways: CMP phosphorylation; UTP and CTP de novo biosynthesis; pyrimidine nucleobases salvage I; pyrimidine ribonucleosides salvage I; pyrimidine ribonucleosides salvage II
Linked pathways: cytidine -> transport
Evidence in the reference record: computational

Summary (from the reference record of this pathway):
General Background The essential ribonucleoside triphosphates (UTP and CTP) can be synthesized either de novo (see superpathway of pyrimidine ribonucleotides de novo biosynthesis) or by utilizing free pyrimidine bases (uracil and cytosine) or their nucleosides (uridine and cytidine) by importing them from the environment. Both free bases and nucleosides can be imported into the cell by specialized transporters [PMID 8982282, 22616996, 22857534]. On the other hand, nucleotides (which are phosphorylated) can not be imported due to their negative charge, and thus can not be salvaged from the environment. Salvage is very important for many types of organisms and cells. Studies with the plant Arabidopsis thaliana showed that uracil salvage is necessary for early development [PMID 19563437] and that uridine salvage plays a crucial role in photoassimilate allocation and partioning [PMID 21828290]. The inability to salvage uracil caused a light-dependent dramatic pale-green to albino phenotype, dwarfism and the inability to produce viable progeny in loss-of-function mutants [PMID 19563437]. In mammals it is generally accepted that only the liver and kidney maintain de novo pyrimidine and purine synthesis, and supply other tissues and organs, including the brain, with pyrimidine nucleosides (mainly uridine) and purine nucleosides and bases for nucleotide synthesis [PMID 11782482, 15772079, 16769123]. Any of the pyrimidine bases and pyrimidine nucleosides can in theory serve as a total source of pyrimidine for ribonucleoside triphosphates biosynthesis (and subsequently for deoxyribonucleoside triphosphates synthesis). It is well documented that yeast prefer to salvage nucleobases, while animals prefer the salvage of nucleosides. About This Pathway This superpathway combines multiple routes in which some organisms (including bacteria, yeast and plants) can salvage the pyrimidine ribonucleosides cytidine and uridine and convert them to the ribonucleotide UMP, which can serve as a precursor for the synthesis of all other pyrimidine nucleotides. Since most of the salvage enzymes have higher activity with uridine, most of the available cytidine is coverted to uridine by cytidine deaminase, EC 3.5.4.5, cytidine deaminase. Uridine is then converted to UMP in one of two routes. In the first route, this transformation is achieved in a single step by the enzyme uridine kinase (EC 2.7.1.48). In most organisms this enzyme is also active with cytidine, and thus can form CMP as well (although this has not been shown yet for the plant enzymes). In the second route, uridine is first hydrolyzed to the nucleobase uracil by uridine nucleosidase (EC 3.2.2.3), and the nucleobase is phosphoribosylated to UMP by the enzyme uracil phosphoribosyltransferase (EC 2.4.2.9). Mammals have not been included in this superpathway, since they do not have the enzyme uridine nucleosidase and thus can not convert uridine to uracil. They do utilize a nucleoside kinase-based pathway (see pyrimidine nucleobases salvage I).

Reaction steps:
[pyrimidine ribonucleosides salvage II]
1. H+ + H2O + cytidine => uridine + ammonium (EC 3.5.4.5; CYTIDEAM2-RXN)
   enzyme: cytidine deaminase, encoded by ORANGE1.1G022046M.G
2. uridine + H2O => D-ribofuranose + uracil (EC 3.2.2.3; URIDINE-NUCLEOSIDASE-RXN)
   enzyme: uridine nucleosidase, encoded by ORANGE1.1G019503M.G
[pyrimidine nucleobases salvage I]
3. 5-phospho-α-D-ribose 1-diphosphate + uracil => diphosphate + UMP (EC 2.4.2.9; URACIL-PRIBOSYLTRANS-RXN)
   enzyme: uracil phosphoribosyltransferase, encoded by ORANGE1.1G020306M.G, ORANGE1.1G035513M.G, ORANGE1.1G022183M.G, ORANGE1.1G035086M.G, ORANGE1.1G019592M.G
[pyrimidine ribonucleosides salvage I]
4. uridine + ATP => H+ + UMP + ADP (EC 2.7.1.48; URIDINEKIN-RXN)
   enzyme: uridine kinase, encoded by ORANGE1.1G006094M.G, ORANGE1.1G035513M.G, ORANGE1.1G021362M.G, ORANGE1.1G022183M.G, ORANGE1.1G002197M.G, ORANGE1.1G035086M.G, ORANGE1.1G019592M.G, ORANGE1.1G038045M.G
   follows step 1
5. cytidine + ATP => CMP + ADP + H+ (EC 2.7.1.48, 2.7.1.213; CYTIKIN-RXN)
   no enzyme is linked to this step in the database
[UTP and CTP de novo biosynthesis]
6. ATP + UMP => ADP + UDP (EC 2.7.4.22, 2.7.4.14; RXN-12002)
   enzyme: UMP kinase, encoded by ORANGE1.1G019877M.G, ORANGE1.1G040894M.G, ORANGE1.1G035510M.G, ORANGE1.1G028031M.G, ORANGE1.1G029287M.G, ORANGE1.1G035937M.G
7. ATP + UDP => ADP + UTP (EC 2.7.4.6; UDPKIN-RXN)
   no enzyme is linked to this step in the database
8. ATP + UTP + L-glutamine + H2O => 2 H+ + ADP + phosphate + CTP + L-glutamate (EC 6.3.4.2; CTPSYN-RXN)
   enzyme: CTP synthetase, encoded by ORANGE1.1G048183M.G, ORANGE1.1G008567M.G, ORANGE1.1G006689M.G
[CMP phosphorylation]
9. ATP + CMP <=> ADP + CDP (EC 2.7.4.14, 2.7.4.25; RXN-11832)
   enzyme: CMP kinase, encoded by ORANGE1.1G040894M.G, ORANGE1.1G028031M.G, ORANGE1.1G029287M.G, ORANGE1.1G035937M.G
10. ATP + CDP => ADP + CTP (EC 2.7.4.6; CDPKIN-RXN)
   no enzyme is linked to this step in the database

Genes (20): ORANGE1.1G022046M.G, ORANGE1.1G019503M.G, ORANGE1.1G020306M.G, ORANGE1.1G035513M.G, ORANGE1.1G022183M.G, ORANGE1.1G035086M.G, ORANGE1.1G019592M.G, ORANGE1.1G006094M.G, ORANGE1.1G021362M.G, ORANGE1.1G002197M.G, ORANGE1.1G038045M.G, ORANGE1.1G019877M.G, ORANGE1.1G040894M.G, ORANGE1.1G035510M.G, ORANGE1.1G028031M.G, ORANGE1.1G029287M.G, ORANGE1.1G035937M.G, ORANGE1.1G048183M.G, ORANGE1.1G008567M.G, ORANGE1.1G006689M.G
